Spermidine biosynthesis in Paenibacillus sacheonensis

Class: Amine and polyamine biosynthesis. Proteins placed by automatic annotation (unreviewed entries).

Sub-pathway: spermidine from putrescine
Step 1 of 1: spermidine synthase (EC 2.5.1.16). Genes: speE (GT003_19820, A0A7X4YRL3)
  S-adenosyl 3-(methylsulfanyl)propylamine + putrescine = S-methyl-5'-thioadenosine + spermidine + H(+) [RHEA:12721]
